Putrescine degradation in Mionectes macconnelli

Class: Amine and polyamine degradation. Proteins placed by automatic annotation (unreviewed entries).

Sub-pathway: N-acetylputrescine from putrescine
Step 1 of 1: diamine N-acetyltransferase (EC 2.3.1.57). Genes: Sat1 (MIOMAC_R12572, A0A7K5JVZ4)
  an alkane-alpha,omega-diamine + acetyl-CoA = an N-acetylalkane-alpha,omega-diamine + CoA + H(+) [RHEA:11116]
  spermine + acetyl-CoA = N(1)-acetylspermine + CoA + H(+) [RHEA:33099]
  spermidine + acetyl-CoA = N(1)-acetylspermidine + CoA + H(+) [RHEA:28150]
